Organism: Triticum aestivum
Source: MapMan bin assignment (PLAZA 5.0)

Genes assigned to this bin (9):
- LOC123043238 (acetyl-CoA acetyltransferase, cytosolic 1)
- LOC123051108 (acetyl-CoA acetyltransferase, cytosolic 1)
- LOC123059755 (acetyl-CoA acetyltransferase, cytosolic 1)
- LOC123068180 (acetyl-CoA acetyltransferase, cytosolic 1)
- LOC123101313 (acetyl-CoA acetyltransferase, cytosolic 1)
- LOC123114758 (acetyl-CoA acetyltransferase, cytosolic 1)
- LOC123120873 (acetyl-CoA acetyltransferase, cytosolic 1)
- LOC123187055 (acetyl-CoA acetyltransferase, cytosolic 1)
- TraesCS3D03G0010000

MapMan bin: Secondary metabolism > terpenoids > mevalonate pathway > acetyl-CoA C-acyltransferase
Identifier: 9.1.1.1
Parent bin: Secondary metabolism > terpenoids > mevalonate pathway
